Tricarboxylic acid cycle in Vitreoscilla filiformis

Class: Carbohydrate metabolism. Proteins placed by automatic annotation (unreviewed entries).

Sub-pathway: isocitrate from oxaloacetate
Step 1 of 2: citrate synthase (unknown stereospecificity) (EC 2.3.3.16); citrate (Si)-synthase (EC 2.3.3.1). Genes: VITFI_CDS2961 (A0A221KI60)
  oxaloacetate + acetyl-CoA + H2O = citrate + CoA + H(+) [RHEA:16845]
Step 2 of 2: aconitate hydratase (EC 4.2.1.3); 2-methylisocitrate dehydratase (EC 4.2.1.99). Genes: VITFI_CDS2970 (A0A221KIT0)
  citrate = D-threo-isocitrate [RHEA:10336]
  (2S,3R)-3-hydroxybutane-1,2,3-tricarboxylate = 2-methyl-cis-aconitate + H2O [RHEA:17941]

Sub-pathway: succinate from succinyl-CoA (ligase route)
Step 1 of 1: succinate--CoA ligase (ADP-forming) (EC 6.2.1.5); succinate--CoA ligase (GDP-forming) (EC 6.2.1.4). Genes: sucC (VITFI_CDS0747, A0A221KBZ4), sucD (VITFI_CDS0746, A0A221KC18)
  succinate + ATP + CoA = succinyl-CoA + ADP + phosphate [RHEA:17661]
  GTP + succinate + CoA = succinyl-CoA + GDP + phosphate [RHEA:22120]

Sub-pathway: fumarate from succinate (eukaryal route)
Step 1 of 1: succinate dehydrogenase (EC 1.3.5.1). Genes: VITFI_CDS2964 (A0A221KI79)
  a quinone + succinate = fumarate + a quinol [RHEA:40523]

Not placed at a step:
Other members. Genes: VITFI_CDS2965 (A0A221KI71)
